Organism: Rosistilla oblonga. Proteins placed by automatic annotation (unreviewed entries).

Sub-pathway: protein N(6)-(lipoyl)lysine from octanoyl-[acyl-carrier-protein]
Step 2 of 2: lipoyl synthase (EC 2.8.1.8). Genes: lipA (Mal33_26770, A0A518IUB6)
  [[Fe-S] cluster scaffold protein carrying a second [4Fe-4S](2+) cluster] + N(6)-octanoyl-L-lysyl-[protein] + 2 oxidized [2Fe-2S]-[ferredoxin] + 2 S-adenosyl-L-methionine + 4 H(+) = [[Fe-S] cluster scaffold protein] + N(6)-[(R)-dihydrolipoyl]-L-lysyl-[protein] + 4 Fe(3+) + 2 hydrogen sulfide + 2 5'-deoxyadenosine + 2 L-methionine + 2 reduced [2Fe-2S]-[ferredoxin] [RHEA:16585]

Pathway: protein lipoylation via endogenous pathway (protein modification) in Rosistilla oblonga.
